One subsystem of EMBL GEMs Desulfotomaculum nigrificans CO 1 SRB, a genome-scale metabolic model of Desulfotomaculum nigrificans CO 1 SRB: 10 reactions and 9 genes.
The model file names no subsystems; reactions are grouped by the subsystem or pathway that their identifiers have in BiGG, VMH, KEGG or MetaCyc, so a group may be only a fragment of its pathway.

reaction | equation | compartment | EC | gene rule | PMID
L-alanine dehydrogenase | L-Alanine + H2O + NAD+ => H+ + NADH + Ammonium + Pyruvate | cytosol | 1.4.1.1 | WP_013810567.1 | -
Citramalate synthase | Acetyl-CoA + H2O + Pyruvate => CoA + H+ + Citramalate | cytosol | - | WP_013809506.1 | -
Citramalate dehydratase | Citramalate <=> H2O + Citraconate | cytosol | - | - | -
3-methylmalate hydratase | H2O + Citraconate <=> D-erythro-3-Methylmalate | cytosol | 4.2.1.35 | - | -
3-methylmalate dehydrogenase | NAD+ + D-erythro-3-Methylmalate => H+ + NADH + 2-methyl-3-oxosuccinate | cytosol | 1.1.1 | WP_003544151.1 | -
2-methyl-3-oxosuccinate decarboxylation | H+ + 2-methyl-3-oxosuccinate => 2-Oxobutanoate + CO2 | cytosol | 4.1.1.3 | none (spontaneous) | -
Phenylacetate-CoA ligase (hydroxyphenylacetate) | ATP + CoA + 4-Hydroxyphenylacetate => AMP + Diphosphate + 4 Hydroxyphenylacetyl CoA C29H42N7O18P3S | cytosol | 6.2.1.- | WP_003544441.1 or WP_003545094.1 or WP_013810884.1 | -
Phenylacetate-CoA ligase (indoleacetate) | ATP + CoA + Indole 3 acetate => AMP + Diphosphate + S-2-(indol-3-yl)acetyl-CoA | cytosol | - | WP_003544441.1 or WP_003545094.1 or WP_013810884.1 | -
Pyridoxal-5-phosphate synthase | Glyceraldehyde 3-phosphate + L-Glutamine + Alpha-D-Ribose 5-phosphate => L-Glutamate + H+ + 3 H2O + Phosphate + Pyridoxal 5'-phosphate | cytosol | - | WP_003545757.1 and WP_003545758.1 | -
Ornithine transacetylase | N2-Acetyl-L-ornithine + L-Glutamate <=> N-Acetyl-L-glutamate + Ornithine | cytosol | 2.3.1.35 | WP_013809494.1 | -

Genes: WP_003544151.1, WP_013810567.1, WP_013809506.1, WP_013809494.1, WP_003544441.1, WP_003545094.1, WP_013810884.1, WP_003545757.1, WP_003545758.1

Subsystem: Amino Acid Metabolism